One subsystem of AGORA2 Shigella sonnei FDAARGOS 128, a genome-scale metabolic model of Shigella sonnei FDAARGOS 128, version 2.01: 8 reactions and 13 genes.

reaction | equation | compartment | EC | gene rule | PMID
(5-Glutamyl)-peptide:amino-acid 5-glutamyltransferase | L-3-Cyanoalanine + L-glutamate + H+ <=> gamma-Glutamyl-beta-cyanoalanine + H2O | cytosol | 2.3.2.2 | Shigella_sonnei_FDAARGOS_128__.RAST.CDS.4804 | -
(5-Glutamyl)-peptide:amino-acid 5-glutamyltransferase | L-3-Cyanoalanine + L-glutamate + 2 H+ => gamma-Glutamyl-3-aminopropiononitrile + CO2 + H2O | cytosol | 2.3.2.2 | Shigella_sonnei_FDAARGOS_128__.RAST.CDS.4804 | -
Alanyl Aminopeptidase (Cys-Gly) | L-cysteinylglycine + H2O => L-cysteine + Glycine | cytosol | 3.4.11.1, 3.4.11.2, 3.4.11.23, 3.4.13.-, 3.4.13.18 | Shigella_sonnei_FDAARGOS_128__.RAST.CDS.3662 or Shigella_sonnei_FDAARGOS_128__.RAST.CDS.3969 or (Shigella_sonnei_FDAARGOS_128__.RAST.CDS.1025 or Shigella_sonnei_FDAARGOS_128__.RAST.CDS.1026) or Shigella_sonnei_FDAARGOS_128__.RAST.CDS.2858 or Shigella_sonnei_FDAARGOS_128__.RAST.CDS.3560 or Shigella_sonnei_FDAARGOS_128__.RAST.CDS.2996 or Shigella_sonnei_FDAARGOS_128__.RAST.CDS.894 or Shigella_sonnei_FDAARGOS_128__.RAST.CDS.2996 | -
Gamma-Glutamylcysteine Synthetase | ATP + L-cysteine + L-glutamate => ADP + gamma-L-Glutamyl-L-cysteine + H+ + phosphate | cytosol | 6.3.2.2 | Shigella_sonnei_FDAARGOS_128__.RAST.CDS.656 | -
Glutathione Synthetase | ATP + gamma-L-Glutamyl-L-cysteine + Glycine => ADP + Reduced glutathione + H+ + phosphate | cytosol | 6.3.2.3 | Shigella_sonnei_FDAARGOS_128__.RAST.CDS.365 | -
Glutathione Peroxidase | 2 Reduced glutathione + Hydrogen peroxide => Oxidized glutathione + 2 H2O | cytosol | 1.11.1.9 | Shigella_sonnei_FDAARGOS_128__.RAST.CDS.2275 | -
glutathione disulfide reductase | 2 Reduced glutathione + NADP+ <=> Oxidized glutathione + H+ + NADPH | cytosol | 1.8.1.7 | Shigella_sonnei_FDAARGOS_128__.RAST.CDS.4752 | -
Gamma-glutamyltransferase | L-cysteinylglycine + L-glutamate => Reduced glutathione + H2O | cytosol | 2.3.2.2 | Shigella_sonnei_FDAARGOS_128__.RAST.CDS.4804 | -

Genes: Shigella_sonnei_FDAARGOS_128__.RAST.CDS.4804, Shigella_sonnei_FDAARGOS_128__.RAST.CDS.3662, Shigella_sonnei_FDAARGOS_128__.RAST.CDS.3969, Shigella_sonnei_FDAARGOS_128__.RAST.CDS.1025, Shigella_sonnei_FDAARGOS_128__.RAST.CDS.1026, Shigella_sonnei_FDAARGOS_128__.RAST.CDS.2858, Shigella_sonnei_FDAARGOS_128__.RAST.CDS.3560, Shigella_sonnei_FDAARGOS_128__.RAST.CDS.2996, Shigella_sonnei_FDAARGOS_128__.RAST.CDS.894, Shigella_sonnei_FDAARGOS_128__.RAST.CDS.656, Shigella_sonnei_FDAARGOS_128__.RAST.CDS.2275, Shigella_sonnei_FDAARGOS_128__.RAST.CDS.4752, Shigella_sonnei_FDAARGOS_128__.RAST.CDS.365

Subsystem: Glutathione metabolism